A KEGG organism pathway
Organism: Phocoena sinus (vaquita) (Eukaryotes > Animals > Mammals > Artiodactyla)
Genes are placed on KEGG's reference pathway by orthology. The organism may not use every step.

Interactions and regulation (reference wiring, genes placed by orthology):
- HRAS/116751649 [HRAS] activates BRAF/RAF1/ARAF.
- BRAF/RAF1/ARAF activates MAP2K1/MAP2K2 by phosphorylation.
- MAP2K1/MAP2K2 activates MAPK1/MAPK3 by phosphorylation.
- MAPK1/MAPK3 activates RPS6KA5 by phosphorylation.
- FGFR3 acts indirectly on HRAS group (HRAS, KRAS, NRAS, 116751649 [HRAS]).
- HRAS group activates BRAF/RAF1/ARAF.
- RASSF1 has lost its interaction with HRAS group.
- DAPK2/DAPK3/DAPK1 has lost its interaction with MAPK1/MAPK3.
- CDKN2A has lost its interaction with MDM2.
- MDM2 inhibits TP53.
- CDKN1A has lost its interaction with the complex of CDK4 + CCND1.
- The complex of CDK4 + CCND1 phosphorylates RB1.
- CDKN2A has lost its interaction with the complex of CDK4 + CCND1.
- E2F1/E2F2/E2F3 dissociates from RB1.
- EGF activates ERBB2 and EGFR.

Genes:
- MMP1 (116758693): interstitial collagenase [K01388; EC 3.4.24.7]
- MMP2 (116743436): 72 kDa type IV collagenase [K01398; EC 3.4.24.24]
- MMP9 (116740660): matrix metalloproteinase-9 [K01403; EC 3.4.24.35]
- CDK4 (116760381): cyclin-dependent kinase 4 isoform X1 [K02089; EC 2.7.11.22]
- 116751649: uncharacterized protein LOC116751649 [K02833]
- HRAS (116757893): GTPase HRas isoform X1 [K02833]
- EGF (116754608): pro-epidermal growth factor isoform X1 [K04357]
- EGFR (116759758): epidermal growth factor receptor isoform X1 [K04361; EC 2.7.10.1]
- BRAF (116759212): serine/threonine-protein kinase B-raf isoform X1 [K04365; EC 2.7.11.1]
- RAF1 (116761625): RAF proto-oncogene serine/threonine-protein kinase isoform X1 [K04366; EC 2.7.11.1]
- MAP2K1 (116747589): LOW QUALITY PROTEIN: dual specificity mitogen-activated protein kinase kinase 1 [K04368; EC 2.7.12.2]
- MAP2K2 (116751189): dual specificity mitogen-activated protein kinase kinase 2 [K04369; EC 2.7.12.2]
- MAPK1 (116738910): mitogen-activated protein kinase 1 [K04371; EC 2.7.11.24]
- MAPK3 (116740620): mitogen-activated protein kinase 3 isoform X1 [K04371; EC 2.7.11.24]
- MYC (116742545): myc proto-oncogene protein [K04377]
- RPS6KA5 (116748377): ribosomal protein S6 kinase alpha-5 isoform X1 [K04445; EC 2.7.11.1]
- TP53 (116745739): cellular tumor antigen p53 [K04451]
- CCND1 (116757387): G1/S-specific cyclin-D1 isoform X1 [K04503]
- ERBB2 (116745518): receptor tyrosine-protein kinase erbB-2 [K05083; EC 2.7.10.1]
- FGFR3 (116754486): fibroblast growth factor receptor 3 isoform X1 [K05094; EC 2.7.10.1]
- VEGFA (116762165): vascular endothelial growth factor A [K05448]
- CDH1 (116743680): cadherin-1 [K05689]
- SRC (116740153): proto-oncogene tyrosine-protein kinase Src [K05704; EC 2.7.10.2]
- RB1 (116743055): retinoblastoma-associated protein [K06618]
- E2F3 (116762281): transcription factor E2F3 isoform X1 [K06620]
- CDKN2A (116756160): cyclin-dependent kinase inhibitor 2A isoform X1 [K06621]
- CDKN1A (116762584): cyclin-dependent kinase inhibitor 1 isoform X1 [K06625]
- MDM2 (116760130): E3 ubiquitin-protein ligase Mdm2 isoform X1 [K06643; EC 2.3.2.27]
- KRAS (116760326): GTPase KRas isoform X1 [K07827]
- NRAS (116739088): GTPase NRas [K07828]
- HBEGF (116751582): proheparin-binding EGF-like growth factor [K08523]
- DAPK2 (116749314): death-associated protein kinase 2 isoform X1 [K08803; EC 2.7.11.1]
- DAPK3 (116750882): death-associated protein kinase 3 isoform X1 [K08803; EC 2.7.11.1]
- DAPK1 (116755996): death-associated protein kinase 1 isoform X1 [K08803; EC 2.7.11.1]
- ARAF (116747370): serine/threonine-protein kinase A-Raf isoform X1 [K08845; EC 2.7.11.1]
- E2F2 (116748863): transcription factor E2F2 isoform X1 [K09389]
- RASSF1 (116762337): ras association domain-containing protein 1 isoform X1 [K09850]
- CXCL8 (116754649): interleukin-8 [K10030]
- THBS1 (116748587): LOW QUALITY PROTEIN: thrombospondin-1 [K16857]
- E2F1 (116740076): transcription factor E2F1 [K17454]
- UPK3A (116760751): LOW QUALITY PROTEIN: uroplakin-3a [K19520]

The pathway described above: Bladder cancer - Phocoena sinus (vaquita)
KEGG pathway psiu05219
Class: Human Diseases > Cancer: specific types

The urothelium covers the luminal surface of almost the entire urinary tract, extending from the renal pelvis, through the ureter and bladder, to the proximal urethra. The majority of urothelial carcinoma are bladder carcinomas, and urothelial carcinomas of the renal pelvis and ureter account for only approximately 7% of the total. Urothelial tumours arise and evolve through divergent phenotypic pathways. Some tumours progress from urothelial hyperplasia to low-grade non-invasive superficial papillary tumours. More aggressive variants arise either from flat, high-grade carcinoma in situ (CIS) and progress to invasive tumours, or they arise de novo as invasive tumours. Low-grade papillary tumors frequently show a constitutive activation of the receptor tyrosine kinase-Ras pathway, exhibiting activating mutations in the HRAS and fibroblast growth factor receptor 3 (FGFR3) genes. In contrast, CIS and invasive tumors frequently show alterations in the TP53 and RB genes and pathways. Invasion and metastases are promoted by several factors that alter the tumour microenvironment, including the aberrant expression of E-cadherins (E-cad), matrix metalloproteinases (MMPs), angiogenic factors such as vascular endothelial growth factor (VEGF).
